Mureine biosynthesis in Cardinium endosymbiont cEper1 of Encarsia pergandiella

Genome GCF_000304455.1 (Bacteroidota); 11 of 11 orthologous groups present.

- MurA, UDP-N-acetylglucosamine enolpyruvyl transferase (COG0766; EC 2.5.1.7): AL022_RS00105 (WP_014934178.1, 435 aa)
- MurB, UDP-N-acetylmuramate dehydrogenase (COG0812; 1.3.1.98): AL022_RS02315 (WP_014934648.1, 345 aa)
- MurC, UDP-N-acetylmuramate-alanine ligase (COG0773; EC 6.3.2.8): AL022_RS02930 (WP_014934786.1, 470 aa)
- MurD, UDP-N-acetylmuramoylalanine-D-glutamate ligase (COG0771; EC 6.3.2.9): AL022_RS03375 (WP_014934880.1, 447 aa)
- MurE, UDP-N-acetylmuramyl tripeptide synthase (COG0769; EC 6.3.2.13): AL022_RS01605 (WP_014934502.1, 490 aa)
- MurF, UDP-N-acetylmuramyl pentapeptide synthase (COG0770; EC 6.3.2.10): AL022_RS01160 (WP_014934407.1, 828 aa), AL022_RS03635 (WP_014934928.1, 436 aa)
- Rfe, UDP-N-acetylmuramyl pentapeptide phosphotransferase/UDP-N-acetylglucosamine-1-phosphate transferase (COG0472; EC 2.7.8.13): AL022_RS01650 (WP_041546068.1, 408 aa)
- MurG, UDP-N-acetylglucosamine:LPS N-acetylglucosamine transferase (COG0707; EC 2.4.1.227): AL022_RS00755 (WP_014934321.1, 368 aa)
- MurI, Glutamate racemase (COG0796; EC 5.1.1.3): AL022_RS02180 (WP_014934619.1, 287 aa)
- DdlA, D-alanine-D-alanine ligase (COG1181; EC 6.3.2.4): AL022_RS01875 (WP_014934559.1, 439 aa), AL022_RS03425 (WP_014934888.1, 464 aa)
- Alr, Alanine racemase (COG0787; EC 5.1.1.1): AL022_RS01160 (WP_014934407.1, 828 aa)
